Organism: Urechidicola croceus. Proteins placed by automatic annotation (unreviewed entries).

Sub-pathway: L-cysteine from L-serine
Step 2 of 2: cysteine synthase (EC 2.5.1.47). Genes: LPB138_13310 (A0A1D8PAM0)
  O-acetyl-L-serine + hydrogen sulfide = L-cysteine + acetate [RHEA:14829]

Pathway: L-cysteine biosynthesis (amino-acid biosynthesis) in Urechidicola croceus.
